Thiamine diphosphate biosynthesis in Halodesulfovibrio marinisediminis DSM 17456

Class: Cofactor biosynthesis. Proteins placed by automatic annotation (unreviewed entries).

Sub-pathway: 4-methyl-5-(2-phosphoethyl)-thiazole from 5-(2-hydroxyethyl)-4-methylthiazole
Step 1 of 1: hydroxyethylthiazole kinase (EC 2.7.1.50). Genes: thiM (SAMN02745161_2994, A0A1N6IW68)
  5-(2-hydroxyethyl)-4-methylthiazole + ATP = 4-methyl-5-(2-phosphooxyethyl)-thiazole + ADP + H(+) [RHEA:24212]

Sub-pathway: thiamine phosphate from 4-amino-2-methyl-5-diphosphomethylpyrimidine and 4-methyl-5-(2-phosphoethyl)-thiazole
Step 1 of 1: thiamine phosphate synthase (EC 2.5.1.3). Genes: thiE (SAMN02745161_2995, A0A1N6IW33)
  4-methyl-5-(2-phosphooxyethyl)-thiazole + 4-amino-2-methyl-5-(diphosphooxymethyl)pyrimidine + H(+) = thiamine phosphate + diphosphate [RHEA:22328]
  2-(2-carboxy-4-methylthiazol-5-yl)ethyl phosphate + 4-amino-2-methyl-5-(diphosphooxymethyl)pyrimidine + 2 H(+) = thiamine phosphate + CO2 + diphosphate [RHEA:47848]
  2-[(2R,5Z)-2-carboxy-4-methylthiazol-5(2H)-ylidene]ethyl phosphate + 4-amino-2-methyl-5-(diphosphooxymethyl)pyrimidine + 2 H(+) = thiamine phosphate + CO2 + diphosphate [RHEA:47844]
Step 1 of 1: thiamine phosphate synthase (EC 2.5.1.3). Genes: thiE (SAMN02745161_0230, A0A1N6DK74)
  2-[(2R,5Z)-2-carboxy-4-methylthiazol-5(2H)-ylidene]ethyl phosphate + 4-amino-2-methyl-5-(diphosphooxymethyl)pyrimidine + 2 H(+) = thiamine phosphate + CO2 + diphosphate [RHEA:47844]
  4-methyl-5-(2-phosphooxyethyl)-thiazole + 4-amino-2-methyl-5-(diphosphooxymethyl)pyrimidine + H(+) = thiamine phosphate + diphosphate [RHEA:22328]
  2-(2-carboxy-4-methylthiazol-5-yl)ethyl phosphate + 4-amino-2-methyl-5-(diphosphooxymethyl)pyrimidine + 2 H(+) = thiamine phosphate + CO2 + diphosphate [RHEA:47848]

Sub-pathway: thiamine diphosphate from thiamine phosphate
Step 1 of 1: thiamine-phosphate kinase (EC 2.7.4.16). Genes: thiL (SAMN02745161_3145, A0A1N6J4C3)
  thiamine phosphate + ATP = thiamine diphosphate + ADP [RHEA:15913]

Not placed at a step:
Member: thiazole synthase (EC 2.8.1.10). Genes: thiG (SAMN02745161_0227, A0A1N6DKA2)
  [ThiS sulfur-carrier protein]-C-terminal-Gly-aminoethanethioate + 2-iminoacetate + 1-deoxy-D-xylulose 5-phosphate = [ThiS sulfur-carrier protein]-C-terminal Gly-Gly + 2-[(2R,5Z)-2-carboxy-4-methylthiazol-5(2H)-ylidene]ethyl phosphate + 2 H2O + H(+) [RHEA:26297]
Other members. Genes: SAMN02745161_1632 (A0A1N6G1M9)
